Organism: Manihot esculenta
Source: MapMan bin assignment (MapMan store resource 540)

Genes assigned to this bin (22):
LOC110602664, LOC110605015, LOC110605749, LOC110605858, LOC110606002, LOC110607210, LOC110608566, LOC110614051, LOC110616162, LOC110617203, LOC110619513, LOC110620202, LOC110620557, LOC110621349, LOC110622386, LOC110623495, LOC110627021, LOC110627293, LOC110629590, LOC110630173, LOC110631257, manes.18g048200

MapMan bin: Protein homeostasis > ubiquitin-proteasome system > ubiquitin-fold protein conjugation > ubiquitin conjugation (ubiquitylation) > ubiquitin-ligase E3 activities > U-Box E3 ligase activities > group-III ligase
Identifier: 19.2.2.1.4.2.2
Parent bin: Protein homeostasis > ubiquitin-proteasome system > ubiquitin-fold protein conjugation > ubiquitin conjugation (ubiquitylation) > ubiquitin-ligase E3 activities > U-Box E3 ligase activities
